Sec pathway in Candidatus Hepatoplasma crinochetorum Av

Genome GCF_000582535.1 (Mycoplasmota); 5 of 9 orthologous groups present.

- SecA, Preprotein translocase subunit SecA (COG0653): X271_RS00735 (WP_025208557.1, 800 aa)
- SecY, Preprotein translocase subunit SecY (COG0201): X271_RS01620 (WP_128571637.1, 458 aa)
- Srp, Signal recognition particle GTPase Srp/Ffh (COG0541): X271_RS00775 (WP_025208565.1, 453 aa)
- FtsY, Signal recognition particle GTPase FtsY (COG0552): X271_RS02345 (WP_025208869.1, 341 aa)
- YidC, Membrane protein insertase Oxa1/YidC/SpoIIIJ (COG0706): X271_RS03040 (WP_025208989.1, 1001 aa)
Not found in this genome: SecB (COG1952), SecE (COG0690), SecG (COG1314), Oxa1 (COG1422)
